Alcoholic liver disease - Mesocricetus auratus (golden hamster)
KEGG pathway maua04936
Organism: Mesocricetus auratus (golden hamster) (Eukaryotes > Animals > Mammals > Rodents)
Genes are placed on KEGG's reference pathway by orthology. The organism may not use every step.
Class: Human Diseases > Endocrine and metabolic disease

[Interactions and regulation (reference wiring, genes placed by orthology)]
C2 activates C3.
C3 activates C3ar1.
C3ar1 indirectly activates Nfkb1/Rela.
Nfkb1/Rela has lost its interaction with Nfkbia.
Nfkb1/Rela induces expression of Tnf, Il1b, Il6 and Il12a/Il12b.
C4a activates C3.
101837460 [C5] activates C5ar1.
C5ar1 indirectly activates Nfkb1/Rela.
Cd14 activates Tlr4.
Tlr4 activates the complex of Myd88 + Tirap.
Ethanol activates C1qa/C1qb/C1qc.
Ethanol indirectly activates Il17a.
Il17a activates the complex of Il17ra + Il17rc.
The complex of Il17ra + Il17rc indirectly activates Nfkbia.
The complex of Ly96 + Tlr4 activates Ticam1.
Ticam1 activates the complex of Traf3 + Traf6.
Myd88 activates the complex of Irak1 + Irak4.
The complex of Irak1 + Irak4 activates Traf6.
Traf6 activates the complex of Map3k7 + Tab1 + Tab2.
The complex of Map3k7 + Tab1 + Tab2 activates Chuk/Ikbkb/Ikbkg by phosphorylation.
Chuk/Ikbkb/Ikbkg phosphorylates Nfkbia.
Traf3 activates the complex of Tbk1 + Ikbke.
The complex of Tbk1 + Ikbke activates Irf3 by phosphorylation.
Irf3 induces expression of 101824534 [IFNA] group (101824534 [IFNA], 101824794 [IFNA], 101836618 [IFNA], 101836898 [IFNA], 121144094 [IFNA], 121144095 [IFNA], 121144097 [IFNA], 121144098 [IFNA], 121144100 [IFNA], 121144101 [IFNA], 121144102 [IFNA], 121144103 [IFNA], 121144104 [IFNA], 121144105 [IFNA]) and Ifnb1.
Nfkb1/Rela induces expression of 101827575 [CXCL1_2_3]/101834882 [CXCL1_2_3]/121140874 [CXCL1_2_3].
Faslg activates Fas.
Fas activates Fadd.
Fadd activates Casp8.
Casp8 activates Casp3.
Tnf activates Tnfrsf1a.
Tnfrsf1a activates the complex of Fadd + Tradd and the complex of Ripk1 + Tradd.
Tnfrsf1a indirectly activates Srebf1.
The complex of Fadd + Tradd activates Casp8.
The complex of Ripk1 + Tradd activates the complex of Map3k7 + Tab3 + Tab2.
The complex of Map3k7 + Tab3 + Tab2 activates Chuk/Ikbkb/Ikbkg by phosphorylation.
Srebf1 indirectly activates Srebf1.
Srebf1 induces expression of Fasn, Acaca, Scd5 group (Scd5, 101834849 [SCD], 101835362 [SCD], 101835628 [SCD], 101835884 [SCD], 110343252 [SCD]) and Lpin3/Lpin2/Lpin1.
Tra2b/Tra2a/106021332 [TRA2] activates Lpin3/Lpin2/Lpin1.
Lpin3/Lpin2/Lpin1 activates the complex of Ppara + Ppargc1a.
Lpin3/Lpin2/Lpin1 inhibits Srebf1.
The complex of Ppara + Ppargc1a induces expression of Cpt1a, Acadvl, Acadm, Acox1/Acox3 and Fabp1.
Adipoq activates Adipor1/Adipor2.
Adipor1/Adipor2 indirectly activates Calcium cation.
Calcium cation activates Camkk2.
Camkk2 activates Prkaa1 group (Prkaa1, Prkaa2, Prkab1, Prkab2, Prkag2, Prkag1, Prkag3) by phosphorylation.
Prkaa1 group activates Ppargc1a and Mlycd by phosphorylation.
Prkaa1 group inhibits Acacb and Acaca by phosphorylation.
Prkaa1 group activates NAD+.
Prkaa1 group indirectly inhibits Srebf1.
NAD+ activates Sirt1.
Ethanol indirectly inhibits Adipor1/Adipor2 and Prkaa1 group.
Ethanol activates Nox4.
Nox4 activates Reactive oxygen species.
Reactive oxygen species inhibits Akt1/Akt3/Akt2.
Reactive oxygen species activates Map3k5, Map2k3/Map2k6 and Map3k14.
Map3k5 activates Map2k4/Map2k7.
Map2k4/Map2k7 activates Mapk8/Mapk9/Mapk10 by phosphorylation.
Akt1/Akt3/Akt2 activates Ctnnb1 by phosphorylation.
Akt1/Akt3/Akt2 inhibits Gsk3b by phosphorylation.
Gsk3b inhibits Ctnnb1 by phosphorylation.
Ctnnb1 activates Tcf7 group (Tcf7, Tcf7l1, Tcf7l2, Lef1, 121142589 [TCF7L1]).
Tcf7 group induces expression of Ccnd1.
Map2k3/Map2k6 activates Mapk14 group (Mapk14, Mapk13, Mapk11, Mapk12).
Map3k14 activates Chuk/Ikbkb/Ikbkg.
Nfkbia has lost its interaction with Rela/Nfkb1.
Acetaldehyde indirectly inhibits Prkaa1 group.
Malonyl-CoA inhibits Cpt1a/Cpt1b/Cpt1c.
Reactive oxygen species indirectly inhibits Prkaa1 group.

[Genes]
101844855: alcohol dehydrogenase class-3 [K00121; EC 1.1.1.284, 1.1.1.1]
Aldh3a2 (101827997): aldehyde dehydrogenase family 3 member A2 isoform X1 [K00128; EC 1.2.1.3]
Aldh2 (101831877): aldehyde dehydrogenase, mitochondrial [K00128; EC 1.2.1.3]
Aldh1b1 (101842889): aldehyde dehydrogenase X, mitochondrial [K00128; EC 1.2.1.3]
Aldh9a1 (101838319): 4-trimethylaminobutyraldehyde dehydrogenase isoform X1 [K00149; EC 1.2.1.47, 1.2.1.3]
Acox1 (101838571): peroxisomal acyl-coenzyme A oxidase 1 isoform X1 [K00232; EC 1.3.3.6]
Acox3 (101841437): peroxisomal acyl-coenzyme A oxidase 3 isoform X1 [K00232; EC 1.3.3.6]
Acadm (101842383): medium-chain specific acyl-CoA dehydrogenase, mitochondrial [K00249; EC 1.3.8.7]
101834849: acyl-CoA desaturase 1-like [K00507; EC 1.14.19.1]
101835362: acyl-CoA desaturase 2-like [K00507; EC 1.14.19.1]
101835628: stearoyl-CoA desaturase 2 [K00507; EC 1.14.19.1]
101835884: stearoyl-CoA desaturase [K00507; EC 1.14.19.1]
110343252: stearoyl-CoA desaturase 4-like [K00507; EC 1.14.19.1]
Scd5 (121140989): LOW QUALITY PROTEIN: stearoyl-CoA desaturase 5 [K00507; EC 1.14.19.1]
Fasn (101833743): fatty acid synthase [K00665; EC 2.3.1.85]
C2 (101829138): complement C2 isoform X1 [K01332; EC 3.4.21.43]
Mlycd (101833249): malonyl-CoA decarboxylase, mitochondrial [K01578; EC 4.1.1.9]
Acacb (101823042): LOW QUALITY PROTEIN: acetyl-CoA carboxylase 2 [K01946; EC 6.4.1.2, 6.3.4.14, 2.1.3.15]
Ctnnb1 (101822512): catenin beta-1 [K02105]
Casp3 (101828960): caspase-3 [K02187; EC 3.4.22.56]
Fadd (101839512): FAS-associated death domain protein [K02373]
Nfkb1 (101839499): nuclear factor NF-kappa-B p105 subunit isoform X1 [K02580]
Tcf7 (101823261): transcription factor 7 isoform X3 [K02620]
Ripk1 (101835042): receptor-interacting serine/threonine-protein kinase 1 isoform X1 [K02861; EC 2.7.11.1]
Gsk3b (101836282): glycogen synthase kinase-3 beta isoform X1 [K03083; EC 2.7.11.26]
Tnf (101843732): tumor necrosis factor [K03156]
Tnfrsf1a (101840696): tumor necrosis factor receptor superfamily member 1A [K03158]
Tradd (101844833): tumor necrosis factor receptor type 1-associated DEATH domain protein [K03171]
Traf3 (101831388): TNF receptor-associated factor 3 isoform X1 [K03174]
Traf6 (101830563): TNF receptor-associated factor 6 [K03175; EC 2.3.2.27]
C1qa (101825770): complement C1q subcomponent subunit A [K03986]
C1qb (101825252): complement C1q subcomponent subunit B isoform X1 [K03987]
C1qc (101825510): complement C1q subcomponent subunit C [K03988]
C4a (101830930): complement C4-A isoform X2 [K03989]
C3 (101842900): complement C3 [K03990]
101837460: complement C5 isoform X1 [K03994]
C3ar1 (101825453): C3a anaphylatoxin chemotactic receptor [K04009]
C5ar1 (101834425): C5a anaphylatoxin chemotactic receptor 1 isoform X1 [K04010]
Faslg (101843397): tumor necrosis factor ligand superfamily member 6 isoform X1 [K04389]
Fas (101823945): tumor necrosis factor receptor superfamily member 6 isoform X1 [K04390]
Cd14 (101839548): monocyte differentiation antigen CD14 [K04391]
Casp8 (101825474): caspase-8 isoform X1 [K04398; EC 3.4.22.61]
Tab1 (101832517): TGF-beta-activated kinase 1 and MAP3K7-binding protein 1 [K04403]
Tab2 (101844616): TGF-beta-activated kinase 1 and MAP3K7-binding protein 2 isoform X1 [K04404]
Map3k5 (101833650): mitogen-activated protein kinase kinase kinase 5 [K04426; EC 2.7.11.25]
Map3k7 (101822685): mitogen-activated protein kinase kinase kinase 7 isoform X1 [K04427; EC 2.7.11.25]
Map2k4 (101823794): dual specificity mitogen-activated protein kinase kinase 4 isoform X3 [K04430; EC 2.7.12.2]
Map2k7 (101838095): dual specificity mitogen-activated protein kinase kinase 7 isoform X1 [K04431; EC 2.7.12.2]
Map2k3 (101838194): dual specificity mitogen-activated protein kinase kinase 3 isoform X1 [K04432; EC 2.7.12.2]
Map2k6 (101833237): dual specificity mitogen-activated protein kinase kinase 6 isoform X1 [K04433; EC 2.7.12.2]
Mapk8 (101827071): mitogen-activated protein kinase 8 isoform X1 [K04440; EC 2.7.11.24]
Mapk9 (101832187): mitogen-activated protein kinase 9 isoform X1 [K04440; EC 2.7.11.24]
Mapk10 (101841730): mitogen-activated protein kinase 10 isoform X1 [K04440; EC 2.7.11.24]
Mapk14 (101824303): mitogen-activated protein kinase 14 isoform X1 [K04441; EC 2.7.11.24]
Mapk13 (101824910): mitogen-activated protein kinase 13 [K04441; EC 2.7.11.24]
Mapk11 (101826592): mitogen-activated protein kinase 11 isoform X1 [K04441; EC 2.7.11.24]
Mapk12 (101833914): mitogen-activated protein kinase 12 [K04441; EC 2.7.11.24]
Akt1 (101825464): RAC-alpha serine/threonine-protein kinase [K04456; EC 2.7.11.1]
Akt3 (101840296): RAC-gamma serine/threonine-protein kinase [K04456; EC 2.7.11.1]
Akt2 (101842312): RAC-beta serine/threonine-protein kinase isoform X1 [K04456; EC 2.7.11.1]
Map3k14 (101825130): mitogen-activated protein kinase kinase kinase 14 [K04466; EC 2.7.11.25]
Chuk (101837015): inhibitor of nuclear factor kappa-B kinase subunit alpha isoform X1 [K04467; EC 2.7.11.10]
Tcf7l1 (101839395): transcription factor 7-like 1 isoform X1 [K04490]
121142589: transcription factor 7-like 1 [K04490]
Tcf7l2 (101831174): transcription factor 7-like 2 isoform X10 [K04491]
Lef1 (101823226): lymphoid enhancer-binding factor 1 isoform X2 [K04492]
Ccnd1 (101837554): G1/S-specific cyclin-D1 [K04503]
Il1b (101839008): interleukin-1 beta [K04519]
Myd88 (101828578): myeloid differentiation primary response protein MyD88 [K04729]
Irak1 (101830300): interleukin-1 receptor-associated kinase 1 isoform X4 [K04730; EC 2.7.11.1]
Irak4 (101824326): interleukin-1 receptor-associated kinase 4 [K04733; EC 2.7.11.1]
Nfkbia (101835014): NF-kappa-B inhibitor alpha [K04734]
Rela (101831177): transcription factor p65 isoform X1 [K04735]
Il17ra (101830928): interleukin-17 receptor A [K05164]
Il17rc (101831206): interleukin 17 receptor C [K05166]
Lbp (101826995): lipopolysaccharide-binding protein [K05399]
Ly96 (101836262): LOW QUALITY PROTEIN: lymphocyte antigen 96 [K05400]
Tirap (101839883): toll/interleukin-1 receptor domain-containing adapter protein isoform X2 [K05403]
Il6 (101839443): interleukin-6 [K05405]
Il12a (101844248): interleukin-12 subunit alpha precursor [K05406]
Tbk1 (101842633): LOW QUALITY PROTEIN: serine/threonine-protein kinase TBK1 [K05410; EC 2.7.11.10]
Irf3 (101827541): interferon regulatory factor 3 isoform X2 [K05411]
101824534: interferon alpha-12-like [K05414]
101824794: interferon alpha-9-like [K05414]
101836618: interferon alpha-12-like [K05414]
101836898: interferon alpha-12-like [K05414]
121144094: interferon alpha-12-like [K05414]
121144095: interferon alpha-12-like [K05414]
121144097: interferon alpha-12-like [K05414]
121144098: interferon alpha-12-like [K05414]
121144100: interferon alpha-9-like [K05414]
121144101: interferon alpha-12-like [K05414]
121144102: interferon alpha-12-like [K05414]
121144103: interferon alpha-12-like [K05414]
121144104: interferon alpha-12-like [K05414]
121144105: interferon alpha-12-like [K05414]
Ifnb1 (121144026): interferon beta [K05415]
Il12b (101843678): interleukin-12 subunit beta precursor [K05425]
Il17a (101828638): interleukin-17A [K05489]
101827575: C-X-C motif chemokine 2-like [K05505]
101834882: C-X-C motif chemokine 2 [K05505]
121140874: growth-regulated alpha protein [K05505]
Ticam1 (101834348): TIR domain-containing adapter molecule 1 [K05842]
Srebf1 (101843461): sterol regulatory element-binding protein 1 isoform X1 [K07197]
Prkaa1 (101830211): 5'-AMP-activated protein kinase catalytic subunit alpha-1 isoform X1 [K07198; EC 2.7.11.31]
Prkaa2 (101841715): 5'-AMP-activated protein kinase catalytic subunit alpha-2 isoform X1 [K07198; EC 2.7.11.31]
Prkab1 (101835439): 5'-AMP-activated protein kinase, regulatory beta subunit [K07199]
Prkab2 (101839239): 5'-AMP-activated protein kinase, regulatory beta subunit [K07199]
Prkag2 (101832167): 5'-AMP-activated protein kinase, regulatory gamma subunit [K07200]
Prkag1 (101839362): 5'-AMP-activated protein kinase, regulatory gamma subunit [K07200]
Prkag3 (101842419): 5'-AMP-activated protein kinase, regulatory gamma subunit [K07200]
Foxo1 (101827069): forkhead box protein O1 [K07201]
Ppargc1a (101822739): alpha peroxisome proliferator-activated receptor gamma coactivator 1-alpha [K07202]
Ikbkb (101834429): inhibitor of nuclear factor kappa-B kinase subunit beta isoform X2 [K07209; EC 2.7.11.10]
Ikbkg (101824046): NF-kappa-B essential modulator isoform X1 [K07210]
Ikbke (101838877): inhibitor of nuclear factor kappa-B kinase subunit epsilon isoform X1 [K07211; EC 2.7.11.10]
Ppara (101827388): peroxisome proliferator-activated receptor alpha [K07294]
Adipoq (101823810): adiponectin precursor [K07296]
Adipor1 (101825142): adiponectin receptor [K07297]
Adipor2 (101833653): adiponectin receptor [K07297]
Camkk2 (101830359): calcium/calmodulin-dependent protein kinase kinase 2 isoform X1 [K07359; EC 2.7.11.17]
101843716: cytochrome P450 2E1 [K07415; EC 1.14.14.-]
Fabp1 (101841277): fatty acid-binding protein 1, liver [K08750]
Cpt1a (101843436): carnitine O-palmitoyltransferase 1, liver isoform [K08765; EC 2.3.1.21]
Foxo3 (101826007): forkhead box protein O3 [K09408]
Acadvl (101824933): very long-chain specific acyl-CoA dehydrogenase, mitochondrial [K09479; EC 1.3.8.9]
Tlr4 (101824088): toll-like receptor 4 [K10160]
Acaca (101829270): acetyl-CoA carboxylase 1 isoform X1 [K11262; EC 6.4.1.2, 6.3.4.14, 2.1.3.15]
Sirt1 (101836019): NAD-dependent protein deacetylase sirtuin-1 [K11411; EC 2.3.1.286]
Tab3 (101826555): TAK1-binding protein 3 [K12793]
Tra2b (101830691): transformer-2 protein homolog beta isoform X1 [K12897]
Tra2a (101842485): transformer-2 protein homolog alpha isoform X1 [K12897]
106021332: LOW QUALITY PROTEIN: transformer-2 protein homolog alpha-like [K12897]
101822784: alcohol dehydrogenase 1 [K13951; EC 1.1.1.1]
101823051: alcohol dehydrogenase 1 [K13951; EC 1.1.1.1]
121142314: alcohol dehydrogenase 1-like [K13951; EC 1.1.1.1]
121142315: alcohol dehydrogenase 1-like isoform X1 [K13951; EC 1.1.1.1]
Adh7 (121142316): all-trans-retinol dehydrogenase [NAD(+)] ADH7 isoform X1 [K13951; EC 1.1.1.1]
101822511: alcohol dehydrogenase 6 isoform X1 [K13952; EC 1.1.1.1]
101836391: all-trans-retinol dehydrogenase [NAD(+)] ADH4 [K13980; EC 1.1.1.1]
Aldh7a1 (101822560): alpha-aminoadipic semialdehyde dehydrogenase [K14085; EC 1.2.1.31, 1.2.1.8, 1.2.1.3]
Lpin3 (101824022): phosphatidate phosphatase LPIN3 isoform X1 [K15728; EC 3.1.3.4]
Lpin2 (101827874): phosphatidate phosphatase LPIN2 isoform X1 [K15728; EC 3.1.3.4]
Lpin1 (101836410): phosphatidate phosphatase LPIN1 isoform X4 [K15728; EC 3.1.3.4]
Cpt1b (101838390): carnitine O-palmitoyltransferase 1, muscle isoform [K19523; EC 2.3.1.21]
Cpt1c (101827456): LOW QUALITY PROTEIN: carnitine O-palmitoyltransferase 1, brain isoform [K19524; EC 2.3.1.21]
Nox4 (101841034): NADPH oxidase 4 [K21423; EC 1.6.3.-]
